MapMan bin: Protein homeostasis > ubiquitin-proteasome system > ubiquitin-fold protein conjugation > MUB conjugation
Species: Schrenkiella parvula
Database: MapMan bin assignment (PLAZA 5.0)
Identifier: 19.2.2.5
Parent bin: Protein homeostasis > ubiquitin-proteasome system > ubiquitin-fold protein conjugation
Child terms with annotated genes: Protein homeostasis > ubiquitin-proteasome system > ubiquitin-fold protein conjugation > MUB conjugation > ubiquitin-fold protein (MUB) (5); Protein homeostasis > ubiquitin-proteasome system > ubiquitin-fold protein conjugation > MUB conjugation > conjugation E2 protein (7)

Protein homeostasis > ubiquitin-proteasome system > ubiquitin-fold protein conjugation > MUB conjugation > ubiquitin-fold protein (MUB) (5):
Sp2g16100 Sp6g28640 Sp3g01090 Sp5g33040 Sp7g22980

Protein homeostasis > ubiquitin-proteasome system > ubiquitin-fold protein conjugation > MUB conjugation > conjugation E2 protein (7):
Sp2g00510, Sp3g07130, Sp3g29980, Sp6g15450, Sp6g18000, Sp7g00370, Sp7g25920
